A KEGG organism pathway
Organism: Candidatus Nitrosoglobus terrae (Prokaryotes > Bacteria > other Gammaproteobacteria > Nitrosoglobus)
Derived from the reference map by orthology, which does not show that the pathway is active here.

Interactions and regulation (reference wiring, genes placed by orthology)
Orthophosphate is linked to the complex of TAO_0620 [pstB] + TAO_0619 [pstA] + TAO_0618 [pstC] + TAO_0617 [pstS] (relation type not given).
Lipopolysaccharide is linked to the complex of TAO_0167 [wzt]/TAO_0807 [wzt] + TAO_0166 [wzm]/TAO_0806 [wzm] (relation type not given).
Lipoprotein is linked to the complex of TAO_0525 [lolD] + TAO_0527 [lolC_E_F] (relation type not given).
Lipopolysaccharide is linked to the complex of TAO_1621 [lptB] + TAO_1083 [lptG] + TAO_1084 [lptF] (relation type not given).
Heme is linked to the complex of TAO_1451 [ccmA] + TAO_1452 [ccmB] + TAO_1453 [ccmC] (relation type not given).
Phospholipid is linked to the complex of TAO_0211 [mlaF]/TAO_1615 [mlaF] + TAO_0212 [mlaE]/TAO_1614 [mlaE] + TAO_1152 [mlaC]/TAO_1612 [mlaC] + TAO_0210 [mlaD]/TAO_1613 [mlaD] + TAO_1611 [mlaB] (relation type not given).
Zinc cation is linked to the complex of TAO_1541 [znuC] + TAO_1540 [znuB] + TAO_1542 [znuA] (relation type not given).

Genes
TAO_1152: hopanoid biosynthesis associated membrane protein HpnM [K07323]
TAO_1612: toluene tolerance protein [K07323]
TAO_0210: hypothetical conserved protein [K02067]
TAO_1613: ABC transporter substrate-binding protein [K02067]
TAO_0212: hypothetical conserved protein [K02066]
TAO_1614: ABC transporter permease [K02066]
TAO_1611: sulfate transporter/antisigma-factor antagonist STAS [K07122]
TAO_0211: ABC transporter ATP binding protein [K02065]
TAO_1615: ABC transporter ATP-binding protein YrbF [K02065]
TAO_0617: phosphate binding protein [K02040]
TAO_0618: phosphate ABC transporter permease [K02037]
TAO_0619: phosphate ABC transporter permease [K02038]
TAO_0620: phosphate ABC transporter ATPase [K02036; EC 7.3.2.1]
TAO_1542: ABC transporter substrate-binding protein [K09815]
TAO_1540: ABC Mn2+/Zn2+ transporter inner membrane subunit [K09816]
TAO_1541: metal ABC transporter ATP-binding protein [K09817; EC 7.2.2.20]
TAO_0166: ABC transporter permease [K09690]
TAO_0806: ABC-type polysaccharide/polyol phosphate export systems permease [K09690]
TAO_0167: ABC transporter ATP-binding protein [K09691; EC 7.5.2.14]
TAO_0807: ABC transporter ATP-binding protein [K09691; EC 7.5.2.14]
TAO_0527: lipoprotein releasing system transmembrane protein LolC [K09808]
TAO_0525: lipoprotein releasing system ATP-binding protein [K09810; EC 7.6.2.-]
TAO_1453: heme ABC transporter permease [K02195]
TAO_1452: cytochrome c-type biogenesis protein CcmB [K02194]
TAO_1451: heme exporter protein CcmA [K02193; EC 7.6.2.5]
TAO_1084: YjgP/YjgQ family permease [K07091]
TAO_1083: YjgP/YjgQ family permease [K11720]
TAO_1621: ABC transporter ATP-binding protein [K06861; EC 7.5.2.5]
TAO_0521: lipid [K11085; EC 7.5.2.6]

This pathway is ABC transporters - Candidatus Nitrosoglobus terrae.
KEGG pathway ntt02010
Class: Environmental Information Processing > Membrane transport
